AMP biosynthesis via salvage pathway in Hirondellea gigas

Class: Purine metabolism. Proteins placed by automatic annotation (unreviewed entries).

Sub-pathway: AMP from adenine
Step 1 of 1: adenine phosphoribosyltransferase (EC 2.4.2.7). Genes: A0A2R5L3K5, A0A6A7GGE4
  AMP + diphosphate = 5-phospho-alpha-D-ribose 1-diphosphate + adenine [RHEA:16609]

Sub-pathway: AMP from adenosine
Step 1 of 1: adenosine kinase (EC 2.7.1.20). Genes: A0A2P2I044, A0A2P2I438, A0A6A7FU24
  adenosine + ATP = AMP + ADP + H(+) [RHEA:20824]

Not placed at a step:
Other members. Genes: A0A2P2I961
